Fatty acid reduction for biolumincescence in Streptomyces natalensis ATCC 27448

Class: Lipid metabolism. Proteins placed by automatic annotation (unreviewed entries).

Member: long-chain-fatty-acyl-CoA reductase (EC 1.2.1.50). Genes: SNA_26810 (A0A0D7CG45)
  a long-chain fatty aldehyde + NADP(+) + CoA = a long-chain fatty acyl-CoA + NADPH + H(+) [RHEA:15437]
